RNA processing > organelle machinery > pre-RNA splicing > mitochondrial RNA splicing > splicing factor (MTL1)
Zea mays, MapMan bin assignment (MapMan store resource 537)

Identifier: 16.6.1.2.17
Parent bin: RNA processing > organelle machinery > pre-RNA splicing > mitochondrial RNA splicing

Genes assigned to this bin (2):
- LOC103632023 (pentatricopeptide repeat-containing protein At5g64320, mitochondrial)
- Zm00001d004317
